MapMan bin: Vesicle trafficking > ER export trafficking > Coat protein II (COPII) coatomer machinery
Species: Physcomitrium patens
Database: MapMan bin assignment (PLAZA 5.0)
Identifier: 22.1.1
Parent bin: Vesicle trafficking > ER export trafficking
Child terms with annotated genes: Vesicle trafficking > ER export trafficking > Coat protein II (COPII) coatomer machinery > coat protein complex (16); Vesicle trafficking > ER export trafficking > Coat protein II (COPII) coatomer machinery > coat protein recruiting (11)

Vesicle trafficking > ER export trafficking > Coat protein II (COPII) coatomer machinery > coat protein complex (16):
- LOC112285106 (protein transport protein SEC24 A)
- LOC112274672 (protein transport protein SEC13 homolog B)
- Pp3c2_16480
- LOC112276713 (protein transport protein SEC31 homolog B)
- LOC112289074 (protein transport protein SEC24 C)
- LOC112275197 (protein transport protein SEC13 homolog A)
- LOC112284951 (protein transport protein SEC24 C)
- LOC112295685 (protein transport protein SEC13 homolog B)
- LOC112290637 (protein transport protein SEC23 F)
- Pp3c3_1570
- LOC112280206 (protein transport protein SEC23 E)
- LOC112283956 (protein transport protein SEC31 homolog B)
- LOC112288092 (protein transport protein SEC23 F)
- LOC112295713 (protein transport protein SEC13 homolog B)
- LOC112274133 (protein transport protein SEC24 A)
- LOC112283666 (protein transport protein SEC23 G)

Vesicle trafficking > ER export trafficking > Coat protein II (COPII) coatomer machinery > coat protein recruiting (11):
LOC112272985, LOC112274145, LOC112274719, LOC112275462, LOC112278805, LOC112279178, LOC112280658, LOC112289957, LOC112290504, Pp3c4_2840, Pp3c4_2860
